L-tryptophan biosynthesis in Deinococcus puniceus

Class: Amino-acid biosynthesis. Proteins placed by automatic annotation (unreviewed entries).

Sub-pathway: L-tryptophan from chorismate
Step 1 of 5: anthranilate synthase (EC 4.1.3.27). Genes: trpE (SU48_03420, A0A172T7Q5)
  chorismate + L-glutamine = anthranilate + pyruvate + L-glutamate + H(+) [RHEA:21732]
Step 2 of 5: anthranilate phosphoribosyltransferase (EC 2.4.2.18). Genes: trpD (SU48_03410, A0A172T824)
  N-(5-phospho-beta-D-ribosyl)anthranilate + diphosphate = 5-phospho-alpha-D-ribose 1-diphosphate + anthranilate [RHEA:11768]
Step 3 of 5: phosphoribosylanthranilate isomerase (EC 5.3.1.24). Genes: trpF (SU48_00915, A0A172T6I2)
  N-(5-phospho-beta-D-ribosyl)anthranilate = 1-(2-carboxyphenylamino)-1-deoxy-D-ribulose 5-phosphate [RHEA:21540]
Step 4 of 5: indole-3-glycerol-phosphate synthase (EC 4.1.1.48). Genes: trpC (SU48_08950, A0A172TAP7)
  1-(2-carboxyphenylamino)-1-deoxy-D-ribulose 5-phosphate + H(+) = (1S,2R)-1-C-(indol-3-yl)glycerol 3-phosphate + CO2 + H2O [RHEA:23476]
Step 5 of 5: tryptophan synthase (EC 4.2.1.20). Genes: trpA (SU48_08125, A0A172T9P9), trpB (SU48_08130, A0A172T9R0)
  (1S,2R)-1-C-(indol-3-yl)glycerol 3-phosphate + L-serine = D-glyceraldehyde 3-phosphate + L-tryptophan + H2O [RHEA:10532]
